EMBL GEMs Renibacterium salmoninarum ATCC 33209: Membrane Metabolism
Organism: Renibacterium salmoninarum ATCC 33209
9 reactions and 1 gene.
The model file names no subsystems; reactions are grouped by the subsystem or pathway that their identifiers have in BiGG, VMH, KEGG or MetaCyc, so a group may be only a fragment of its pathway.

- 3 H+ + (S)-Methylmalonyl-CoA + 2 Nicotinamide adenine dinucleotide phosphate - reduced + Arachidic acid → CO2 + Coenzyme A + H2O + 2 Nicotinamide adenine dinucleotide phosphate + Methyl behenic acid in the cytosol. FASm220, encoded by WP_012245925.1.
- 3 H+ + (S)-Methylmalonyl-CoA + 2 Nicotinamide adenine dinucleotide phosphate - reduced + Methyl behenic acid → CO2 + Coenzyme A + H2O + 2 Nicotinamide adenine dinucleotide phosphate + Dimethyl lignoceric acid in the cytosol. FASm240, encoded by WP_012245925.1.
- 3 H+ + (S)-Methylmalonyl-CoA + 2 Nicotinamide adenine dinucleotide phosphate - reduced + Dimethyl lignoceric acid → CO2 + Coenzyme A + H2O + 2 Nicotinamide adenine dinucleotide phosphate + Tri-methyl hexacosanoate in the cytosol. FASm260, encoded by WP_012245925.1.
- 3 H+ + (S)-Methylmalonyl-CoA + 2 Nicotinamide adenine dinucleotide phosphate - reduced + Tri-methyl hexacosanoate → CO2 + Coenzyme A + H2O + 2 Nicotinamide adenine dinucleotide phosphate + Tetra-methyl octacosanoate in the cytosol. FASm280, encoded by WP_012245925.1.
- 2 H+ + 2 Tetra-methyl octacosanoate + Phthiocerol A → 2 H2O + Phthiocerol dimycocerosate A (Mtb) in the cytosol. PDIMAS, no gene assigned.
- 14 H+ + 2 Malonyl-CoA + 2 (S)-Methylmalonyl-CoA + 10 Nicotinamide adenine dinucleotide phosphate - reduced + Eicosanoyl-ACP (n-C20:0) → 2 CO2 + 4 Coenzyme A + 5 H2O + 10 Nicotinamide adenine dinucleotide phosphate + Phthiocerol precursor bound ACP in the cytosol. PREPTHS, no gene assigned.
- H2O + Phthiocerol precursor bound ACP → Acyl carrier protein + H+ + Phthiocerol precursor in the cytosol. PREPHACPH, no gene assigned.
- H+ + Phthiocerol precursor → CO2 + Phthiodolone in the cytosol. PHTHDLS, no gene assigned.
- S-Adenosyl-L-methionine + Nicotinamide adenine dinucleotide phosphate - reduced + Phthiodolone → S-Adenosyl-L-homocysteine + Nicotinamide adenine dinucleotide phosphate + Phthiocerol A in the cytosol. PHTHS, no gene assigned.